Protein homeostasis > proteolysis > metallopeptidase activities > aminopeptidase activities > M18-class aspartyl aminopeptidase (DAP)
Cucumis sativus, MapMan bin assignment (MapMan store resource 536)

Identifier: 19.4.5.6.2
Parent bin: Protein homeostasis > proteolysis > metallopeptidase activities > aminopeptidase activities

Genes assigned to this bin (4):
csav3_1g000700, csav3_1g000710, csav3_5g035550, csav3_7g016170
